# Phactr2
Organism: Mus musculus (translated from human by orthology)
Identifier: B1AVP0

Regulation collected from pathway and interaction resources:
- Foxp3 (Forkhead box protein P3) regulates transcription of Phactr2 [HTRIdb; PMID 20554955]
- Binding partners, no direction known: Crk [DOMINO, SPIKE; PMID 17474147]; Grb2 [DOMINO, SPIKE; PMID 17474147]; Nck1 [DOMINO, SPIKE; PMID 17474147]; Pik3r1 [DOMINO, SPIKE; PMID 17474147]; Plcg1 [DOMINO, InnateDB, SPIKE; PMID 17474147]; Src [DOMINO, SPIKE; PMID 17474147]